L-proline degradation into L-glutamate in Neoroseomonas marina

Class: Amino-acid degradation. Proteins placed by automatic annotation (unreviewed entries).

Sub-pathway: L-glutamate from L-proline
Step 2 of 2: L-glutamate gamma-semialdehyde dehydrogenase (EC 1.2.1.88); proline dehydrogenase (EC 1.5.5.2). Genes: putA (GWK16_07675, A0A848E9H9)
  L-glutamate 5-semialdehyde + NAD(+) + H2O = L-glutamate + NADH + 2 H(+) [RHEA:30235]
  L-proline + a quinone = (S)-1-pyrroline-5-carboxylate + a quinol + H(+) [RHEA:23784]
